L-lysine biosynthesis via DAP pathway in Thyridium curvatum

Class: Amino-acid biosynthesis. Proteins placed by automatic annotation (unreviewed entries).

Sub-pathway: (S)-tetrahydrodipicolinate from L-aspartate
Step 2 of 4: aspartate-semialdehyde dehydrogenase (EC 1.2.1.11). Genes: E0L32_011317 (A0A507BQB3)
  L-aspartate 4-semialdehyde + phosphate + NADP(+) = 4-phospho-L-aspartate + NADPH + H(+) [RHEA:24284]
